# Homologous recombination - Brugia malayi (filaria)
KEGG pathway bmy03440
Organism: Brugia malayi (filaria) (Eukaryotes > Animals > other Ecdysozoa > Nematodes)
Derived from the reference map by orthology, which does not show that the pathway is active here.
Class: Genetic Information Processing > Replication and repair

Homologous recombination (HR) is essential for the accurate repair of DNA double-strand breaks (DSBs), potentially lethal lesions. HR takes place in the late S-G2 phase of the cell cycle and involves the generation of a single-stranded region of DNA, followed by strand invasion, formation of a Holliday junction, DNA synthesis using the intact strand as a template, branch migration and resolution. It is investigated that RecA/Rad51 family proteins play a central role. The breast cancer susceptibility protein Brca2 and the RecQ helicase BLM (Bloom syndrome mutated) are tumor suppressors that maintain genome integrity, at least in part, through HR.

Interactions and regulation (reference wiring, genes placed by orthology)
- Bma-com-1 binds Bma-mre-11.

Genes
- Bma-mre-11 (BM_BM7367): double-strand break repair protein mre-11, putative [K10865]
- Bma-com-1 (BM_BM2746): Uncharacterized protein [K20773; EC 3.1.-.-]
- Bma-dog-1 (BM_BM3807): BRCA1-binding helicase-like protein BACH1, putative [K15362; EC 5.6.2.3]
- Bma-dss-1 (BM_BM16941): Uncharacterized protein [K10881]
- Bm9861 (BM_BM9861): replication factor A 73 kDa subunit, putative [K07466]
- Bm8916 (BM_BM8916): uncharacterized protein [K10739]
- Bm11320 (BM_BM11320): DNA repair protein RAD51 homolog 1, putative [K04482]
- Bma-rad-54 (BM_BM6211): recombination factor GdRad54, putative [K10875; EC 5.6.2.-]
- Bm7309 (BM_BM7309): Type III restriction enzyme, res subunit family protein [K10877; EC 5.6.2.-]
- Bm13796 (BM_BM13796): DNA polymerase delta catalytic subunit, putative [K02327; EC 2.7.7.7]
- Bm13974 (BM_BM13974): pold2-prov protein, putative [K02328]
- Bm394 (BM_BM394): Uncharacterized protein [K03504]
- Bm6649 (BM_BM6649): DNA topoisomerase III beta-1, putative [K03165; EC 5.6.2.1]
- Bma-top-3 (BM_BM12066): Uncharacterized protein [K03165; EC 5.6.2.1]
